Organism: Crocuta crocuta. Proteins placed by automatic annotation (unreviewed entries).

Other members. Genes: Papss1 (FOF47_R02958, A0A6G1AFP2), Papss2 (FOF47_R17187, A0A6G1B9X9)

Pathway: sulfate assimilation (sulfur metabolism) in Crocuta crocuta.
